L-arginine biosynthesis in Streptomyces lydicus

Class: Amino-acid biosynthesis. Proteins placed by automatic annotation (unreviewed entries).

Sub-pathway: N(2)-acetyl-L-ornithine from L-glutamate
Step 1 of 4: amino-acid N-acetyltransferase (EC 2.3.1.1); glutamate N-acetyltransferase (EC 2.3.1.35). Genes: argJ (SL103_11625, A0A1D7VJ82)
  L-glutamate + acetyl-CoA = N-acetyl-L-glutamate + CoA + H(+) [RHEA:24292]
  N(2)-acetyl-L-ornithine + L-glutamate = N-acetyl-L-glutamate + L-ornithine [RHEA:15349]
Step 2 of 4: acetylglutamate kinase (EC 2.7.2.8). Genes: argB (SL103_11630, A0A1D7VJB2)
  N-acetyl-L-glutamate + ATP = N-acetyl-L-glutamyl 5-phosphate + ADP [RHEA:14629]
Step 3 of 4: N-acetyl-gamma-glutamyl-phosphate reductase (EC 1.2.1.38). Genes: argC (SL103_03075, A0A1D7VF72), argC (SL103_11620, A0A1D7VJ79)
  N-acetyl-L-glutamate 5-semialdehyde + phosphate + NADP(+) = N-acetyl-L-glutamyl 5-phosphate + NADPH + H(+) [RHEA:21588]
Step 4 of 4: acetylornithine transaminase (EC 2.6.1.11). Genes: argD (SL103_11635, A0A1D7VJ81)
  N(2)-acetyl-L-ornithine + 2-oxoglutarate = N-acetyl-L-glutamate 5-semialdehyde + L-glutamate [RHEA:18049]

Sub-pathway: carbamoyl phosphate from bicarbonate
Step 1 of 1: carbamoyl-phosphate synthase (glutamine-hydrolyzing) (EC 6.3.5.5). Genes: carA (SL103_12115, A0A1D7VJF4)
  hydrogencarbonate + L-glutamine + 2 ATP + H2O = carbamoyl phosphate + L-glutamate + 2 ADP + phosphate + 2 H(+) [RHEA:18633]
  L-glutamine + H2O = L-glutamate + NH4(+) [RHEA:15889]
Step 1 of 1: carbamoyl-phosphate synthase (glutamine-hydrolyzing) (EC 6.3.5.5); carbamoyl-phosphate synthase (ammonia) (EC 6.3.4.16). Genes: carB (SL103_12120, A0A1D7VJE9)
  hydrogencarbonate + L-glutamine + 2 ATP + H2O = carbamoyl phosphate + L-glutamate + 2 ADP + phosphate + 2 H(+) [RHEA:18633]
  hydrogencarbonate + NH4(+) + 2 ATP = carbamoyl phosphate + 2 ADP + phosphate + 2 H(+) [RHEA:18029]

Sub-pathway: L-arginine from L-ornithine and carbamoyl phosphate
Step 2 of 3: argininosuccinate synthase (EC 6.3.4.5). Genes: argG (SL103_11655, A0A1D7VJ74), argG (SL103_18215, A0A1D7VMD6)
  L-citrulline + L-aspartate + ATP = 2-(N(omega)-L-arginino)succinate + AMP + diphosphate + H(+) [RHEA:10932]
Step 3 of 3: argininosuccinate lyase (EC 4.3.2.1). Genes: argH (SL103_11660, A0A1D7VJ94)
  2-(N(omega)-L-arginino)succinate = fumarate + L-arginine [RHEA:24020]

Not placed at a step:
Other members. Genes: argR (SL103_11640, A0A1D7VJ83)
